Organism: Halosimplex pelagicum. Proteins placed by automatic annotation (unreviewed entries).

Member: trehalose-phosphatase (EC 3.1.3.12). Genes: otsB (HZS54_25855, A0A7D5PH51)
  alpha,alpha-trehalose 6-phosphate + H2O = alpha,alpha-trehalose + phosphate [RHEA:23420]

Pathway: trehalose biosynthesis (glycan biosynthesis) in Halosimplex pelagicum.
